Clusters of the STRING functional association network
Organism: Providencia stuartii

Branched-chain amino acid transmembrane transporter activity, and Branched-chain amino acid ATP-binding cassette transporter, C-terminal: livK, livH, APG52392.1, lptB_1, livF
Nucleotide excision repair: uvrC, mfd, uvrA, uvrD, uvrB
Mixed, incl. BCCT transporter family, and Choline metabolic process: putP, betP_2, yvdT, betB_3, betA_2, betB_2, gltP, yjiA, APG50922.1, yjiY, betA_1, betP_1, betP_3, APG51361.1, APG51886.1, APG52356.1, cstA, ynfM_2, proX_2, proW, proV, APG53054.1, APG53055.1
Mixed, incl. Choline metabolic process, and Aldehyde dehydrogenase, glutamic acid active site: betP_2, yvdT, betB_3, betA_2, betB_2, betA_1, ynfM_2, proX_2, proW, proV
Choline metabolic process, and Aldehyde dehydrogenase, glutamic acid active site: yvdT, betB_3, betA_2, betB_2, betA_1
Selenoprotein, putative, and CstA, N-terminal domain: yjiA, APG50922.1, yjiY, APG52356.1, cstA
Mixed, incl. Thiamine biosynthetic process, and FAD dependent oxidoreductase: APG49554.1, APG49555.1, APG49556.1, APG49806.1, lhgO, puuC, yabJ_3, APG49926.1, APG49964.1, APG49965.1, APG49966.1, APG49967.1, APG49968.1, moaA-2, podJ_1, APG49997.1, ydcV_1, potH, potA_1, ugpQ_3, mlc_2, thiO_2, thiD, fixJ_2-2, gltS_3, thiO_1, yabJ_3-2, APG51194.1, thiI, puuB_2, nreC, sbp_2, APG51549.1, cysW_5, cysW_1-2, potA_3, APG51553.1, thiC, thiE, thiF, thiS, thiG, thiH, APG51560.1, thiM, soxB, potA_2, potB, ydcV_2, potD, APG52756.1, lon_2
Mixed, incl. Thiamine biosynthetic process, and FAD dependent oxidoreductase: APG49806.1, lhgO, puuC, yabJ_3, APG49997.1, ydcV_1, potH, potA_1, ugpQ_3, mlc_2, thiO_2, thiD, fixJ_2-2, gltS_3, thiO_1, yabJ_3-2, thiI, puuB_2, nreC, sbp_2, APG51549.1, cysW_5, cysW_1-2, potA_3, APG51553.1, thiC, thiE, thiF, thiS, thiG, thiH, APG51560.1, thiM, soxB, potA_2, potB, ydcV_2, potD, APG52756.1, lon_2
Mixed, incl. Thiamine biosynthetic process, and ABC-type polyamine transporter activity: APG49997.1, ydcV_1, potH, potA_1, ugpQ_3, mlc_2, thiD, thiI, sbp_2, APG51549.1, cysW_5, cysW_1-2, potA_3, APG51553.1, thiC, thiE, thiF, thiS, thiG, thiH, APG51560.1, thiM, potA_2, potB, ydcV_2, potD, APG52756.1, lon_2
Mixed, incl. ABC-type polyamine transporter activity, and Molybdate/tungstate binding, C-terminal: APG49997.1, ydcV_1, potH, potA_1, sbp_2, APG51549.1, cysW_5, cysW_1-2, potA_3, APG51553.1, potA_2, potB, ydcV_2, potD
ABC-type polyamine transporter activity, and Bacterial extracellular solute-binding protein: APG49997.1, ydcV_1, potH, potA_1, potA_2, potB, ydcV_2, potD
Mixed, incl. TOBE domain, and Type I phosphodiesterase / nucleotide pyrophosphatase: sbp_2, APG51549.1, cysW_5, cysW_1-2, potA_3
Thiamine biosynthetic process, and Lon protease: thiD, thiI, thiC, thiE, thiF, thiS, thiG, thiH, APG51560.1, thiM, APG52756.1, lon_2
Thiamine biosynthetic process: thiC, thiF, thiS, thiG, thiH
Mixed, incl. FAD dependent oxidoreductase, and RutC family, YoaB-like: APG49806.1, lhgO, puuC, yabJ_3, thiO_2, fixJ_2-2, gltS_3, thiO_1, yabJ_3-2, puuB_2, nreC, soxB
RutC family, YoaB-like, and D-amino-acid dehydrogenase activity: yabJ_3, thiO_2, gltS_3, thiO_1, yabJ_3-2
Mixed, incl. Pyrroloquinoline quinone biosynthetic process, and Anaerobic sulphatase maturase, radical SAM: APG49554.1, APG49555.1, APG49556.1, APG49926.1, APG49964.1, APG49965.1, APG49966.1, APG49967.1, APG49968.1, moaA-2, podJ_1, APG51194.1
Mixed, incl. Anaerobic sulphatase maturase, radical SAM, and Pyrroloquinoline quinone biosynthetic process: APG49966.1, APG49967.1, APG49968.1, moaA-2, podJ_1
DNA/RNA polymerase superfamily, and SOS response: recN, recA, dinB, lexA, polB, sulA
Mixed, incl. GNAT domain, and Arginine and proline metabolism: fosA, ttr, APG49662.1, APG49663.1, bltD_2, APG49931.1, APG49932.1, bltD_1, dcyD, mleN, ydaF_1, APG49937.1, APG49982.1, ynfB, yebN, APG50162.1, speG_1, APG50390.1, ywqG, APG50638.1, speB, speA, APG50913.1, APG53178.1, APG51268.1, paiA, speC, adiA, bltD_2-2, aadK, yohK, yohJ, mdtL, cat, APG53047.1, yddE_2, aac, APG53252.1, yjaB_1-2
Mixed, incl. GNAT domain, and Arginine and proline metabolism: fosA, ttr, APG49662.1, APG49663.1, bltD_2, APG49931.1, APG49932.1, bltD_1, dcyD, mleN, ydaF_1, APG49937.1, APG49982.1, ynfB, speG_1, APG50390.1, ywqG, speB, speA, APG50913.1, APG53178.1, APG51268.1, paiA, speC, adiA, bltD_2-2, aadK, APG53047.1, yddE_2, APG53252.1, yjaB_1-2
Mixed, incl. Arginine and proline metabolism, and Acetyltransferase (GNAT) family: APG49931.1, APG49932.1, bltD_1, dcyD, mleN, ydaF_1, APG49937.1, ynfB, speG_1, APG50390.1, speB, speA, APG53178.1, paiA, speC, adiA, bltD_2-2, APG53252.1, yjaB_1-2
Mixed, incl. Acetyltransferase (GNAT) family, and Cellular amide catabolic process: ydaF_1, APG49937.1, ynfB, APG50390.1, APG53178.1, APG53252.1, yjaB_1-2
Arginine and proline metabolism: bltD_1, speG_1, paiA, speC, bltD_2-2
Mixed, incl. Glutathione transferase activity, and Nucleotidyltransferase superfamily: fosA, ttr, APG49662.1, APG49663.1, APG49982.1, aadK
Mixed, incl. Programmed cell death, and Acetyltransferase (GNAT) domain: yebN, APG50162.1, APG50638.1, yohK, yohJ, mdtL, cat, aac
Mixed, incl. Cellulose/chitin-binding protein, N-terminal, and Pyruvate decarboxylase/indolepyruvate decarboxylase-like: chiA_1, gbpA_4, gbpA_3, ipdC_2, ybiA, APG49905.1, APG49906.1, cueR_2, yedJ, APG49959.1, APG50004.1, APG50005.1, APG50006.1, yyaP, ynfM_1, gbpA_2, marC_1-2, celA1, ypeA, prtS, tcmN, APG50737.1, APG50738.1, pip, smcL, gbpA_1, APG50964.1, ipdC_1, BGK56_15600, APG52285.1
Mixed, incl. Cellulose/chitin-binding protein, N-terminal, and Pyruvate decarboxylase/indolepyruvate decarboxylase-like: chiA_1, gbpA_4, gbpA_3, ipdC_2, ybiA, APG49959.1, ynfM_1, gbpA_2, marC_1-2, celA1, ypeA, prtS, tcmN, APG50737.1, APG50738.1, pip, smcL, gbpA_1, APG50964.1, ipdC_1, BGK56_15600, APG52285.1
Mixed, incl. Cellulose/chitin-binding protein, N-terminal, and Cellulose binding: chiA_1, gbpA_4, gbpA_3, ybiA, APG49959.1, ynfM_1, gbpA_2, marC_1-2, celA1, ypeA, prtS, smcL, gbpA_1, BGK56_15600, APG52285.1
Mixed, incl. Cellulose/chitin-binding protein, N-terminal, and Cellulose binding: chiA_1, gbpA_4, gbpA_3, APG49959.1, ynfM_1, gbpA_2, marC_1-2, celA1, smcL, gbpA_1
Cellulose/chitin-binding protein, N-terminal, and Cellulose binding: chiA_1, gbpA_4, gbpA_3, celA1, smcL
Mixed, incl. Pyruvate decarboxylase/indolepyruvate decarboxylase-like, and O-methyltransferase domain: ipdC_2, tcmN, APG50737.1, APG50738.1, pip, APG50964.1, ipdC_1
DNA polymerase activity: rnt, holB, dnaX, dnaQ_1, rnhA, holD, dnaN, holC, dnaE, holA
Mostly uncharacterized, incl. Regulation of pH, and Macro domain-like: APG49985.1, ymdB, yhhT, nhaR, nhaA, APG51315.1, APG52184.1, ysnE, yhcM, APG52761.1, ppsA_2, APG52780.1, APG52781.1, APG52782.1, APG52936.1, APG52937.1, rarA
Mixed, incl. Regulation of pH, and Pyruvate phosphate dikinase, AMP/ATP-binding: nhaA, ppsA_2, APG52780.1, APG52781.1, APG52782.1
DNA polymerase III, clamp loader complex, gamma/delta/delta subunit, C-terminal, and PHP domain: holB, dnaX, dnaN, dnaE, holA
Mixed, incl. Peptidase M60-like family, and Acetyltransferase (GNAT) domain: APG49985.1, APG52184.1, ysnE, APG52936.1, APG52937.1
Mixed, incl. Protein carrier chaperone, and Putative SAM-dependent methyltransferase: prlC, rsmJ, yidD, APG51913.1, APG51914.1
Mostly uncharacterized, incl. Telomere recombination, and Response to nitrogen compound: APG49962.1, yaiI, APG50055.1, yciO, APG50058.1, APG50403.1, APG50404.1, norM, APG50919.1, yetF, APG51151.1, ybiI, BGK56_14450
Mixed, incl. Zinc finger, DksA/TraR C4-type, and Sulfur compound catabolic process: norM, APG50919.1, yetF, APG51151.1, ybiI
